Coenzyme A biosynthesis in Chryseobacterium aquaticum

Class: Cofactor biosynthesis. Proteins placed by automatic annotation (unreviewed entries).

Sub-pathway: CoA from (R)-pantothenate
Step 1 of 5: pantothenate kinase (EC 2.7.1.33). Genes: coaX (AR438_03055, A0A0Q3HWH5)
  (R)-pantothenate + ATP = (R)-4'-phosphopantothenate + ADP + H(+) [RHEA:16373]
Step 3 of 5: phosphopantothenoylcysteine decarboxylase (EC 4.1.1.36); phosphopantothenate--cysteine ligase (CTP) (EC 6.3.2.5). Genes: coaBC (AR438_01400, A0A0Q3SNC6)
  N-[(R)-4-phosphopantothenoyl]-L-cysteine + H(+) = (R)-4'-phosphopantetheine + CO2 [RHEA:16793]
  (R)-4'-phosphopantothenate + L-cysteine + CTP = N-[(R)-4-phosphopantothenoyl]-L-cysteine + CMP + diphosphate + H(+) [RHEA:19397]
Step 4 of 5: pantetheine-phosphate adenylyltransferase (EC 2.7.7.3). Genes: coaD (AR438_13645, A0A0Q3HQD7)
  (R)-4'-phosphopantetheine + ATP + H(+) = 3'-dephospho-CoA + diphosphate [RHEA:19801]
Step 5 of 5: dephospho-CoA kinase (EC 2.7.1.24). Genes: coaE (AR438_06315, A0A0Q3KQ94)
  3'-dephospho-CoA + ATP = ADP + CoA + H(+) [RHEA:18245]
